Organism: Candidatus Thorarchaeota archaeon bin8, genome GCA_020355105.1 (Asgardarchaeota); 1 of 8 orthologous groups of one pathway present.

- PdxB, 4-phosphoerythronate dehydrogenase (COG1052; EC 1.1.1.290): JSW05_09330 (UCH03786.1, 330 aa)
  4-phospho-D-erythronate + NAD(+) = (R)-3-hydroxy-2-oxo-4-phosphooxybutanoate + NADH + H(+)
Not found in this genome: dxs (COG1154), pdxA (COG1995), pdxJ (COG0854), pdxK (COG2240), pdxH (COG0259), SNZ1 (COG0214), SNZ2 (COG0311)

Pathway or system: Pyridoxal phosphate biosynthesis.
